5-methoxycarbonylmethyl-2-thiouridine-tRNA biosynthesis in Botryotinia calthae

Class: tRNA modification. Proteins placed by automatic annotation (unreviewed entries).

Member: molybdopterin synthase sulfurtransferase (EC 2.8.1.11); molybdopterin-synthase adenylyltransferase (EC 2.7.7.80). Genes: uba4 (BOTCAL_0221g00080, A0A4Y8D0Q8)
  [molybdopterin-synthase sulfur-carrier protein]-C-terminal Gly-Gly-AMP + S-sulfanyl-L-cysteinyl-[cysteine desulfurase] + AH2 = [molybdopterin-synthase sulfur-carrier protein]-C-terminal-Gly-aminoethanethioate + L-cysteinyl-[cysteine desulfurase] + A + AMP + 2 H(+) [RHEA:48612]
  [molybdopterin-synthase sulfur-carrier protein]-C-terminal Gly-Gly + ATP + H(+) = [molybdopterin-synthase sulfur-carrier protein]-C-terminal Gly-Gly-AMP + diphosphate [RHEA:43616]
Member: tRNA carboxymethyluridine synthase (EC 2.3.1.311). Genes: BOTCAL_0234g00040 (A0A4Y8CXF0)
  uridine(34) in tRNA + acetyl-CoA + S-adenosyl-L-methionine + H2O = 5-(carboxymethyl)uridine(34) in tRNA + 5'-deoxyadenosine + L-methionine + CoA + 2 H(+) [RHEA:61020]
Other members. Genes: BOTCAL_0818g00040 (A0A4Y8CFP5), NCS6 (BOTCAL_0542g00030, A0A4Y8CMZ1), NCS2 (BOTCAL_0061g00320, A0A4Y8D9U1), BOTCAL_0047g00150 (A0A4Y8DDR6), URM1 (BOTCAL_0020g00340, A0A4Y8DF03), BOTCAL_0020g00330 (A0A4Y8DF80), BOTCAL_0020g00390 (A0A4Y8DHJ1)
